MapMan bin: Protein modification > phosphorylation > CMGC protein kinase superfamily > CDK protein kinase families
Species: Chara braunii
Database: MapMan bin assignment (PLAZA 5.0)
Identifier: 18.4.3.1
Parent bin: Protein modification > phosphorylation > CMGC protein kinase superfamily
Child terms with annotated genes: Protein modification > phosphorylation > CMGC protein kinase superfamily > CDK protein kinase families > protein kinase (CDKA) (1); Protein modification > phosphorylation > CMGC protein kinase superfamily > CDK protein kinase families > protein kinase (CDKB) (1); Protein modification > phosphorylation > CMGC protein kinase superfamily > CDK protein kinase families > protein kinase (CDKC) (2); Protein modification > phosphorylation > CMGC protein kinase superfamily > CDK protein kinase families > protein kinase (CDKD/CDK7) (2); Protein modification > phosphorylation > CMGC protein kinase superfamily > CDK protein kinase families > protein kinase (CDKE/CDK8) (1); Protein modification > phosphorylation > CMGC protein kinase superfamily > CDK protein kinase families > protein kinase (CDK9) (1)

Protein modification > phosphorylation > CMGC protein kinase superfamily > CDK protein kinase families > protein kinase (CDKA) (1):
CBR_g29959

Protein modification > phosphorylation > CMGC protein kinase superfamily > CDK protein kinase families > protein kinase (CDKB) (1):
CBR_g18560

Protein modification > phosphorylation > CMGC protein kinase superfamily > CDK protein kinase families > protein kinase (CDKC) (2):
CBR_g17928, CBR_g49363

Protein modification > phosphorylation > CMGC protein kinase superfamily > CDK protein kinase families > protein kinase (CDKD/CDK7) (2):
CBR_g37868 CBR_g663

Protein modification > phosphorylation > CMGC protein kinase superfamily > CDK protein kinase families > protein kinase (CDKE/CDK8) (1):
CBR_g69736

Protein modification > phosphorylation > CMGC protein kinase superfamily > CDK protein kinase families > protein kinase (CDK9) (1):
CBR_g786
